MapMan bin: Solute transport > channels > MIP family > X-intrinsic protein (XIP)
Species: Glycine max
Database: MapMan bin assignment (MapMan store resource 533)
Identifier: 24.3.1.5
Parent bin: Solute transport > channels > MIP family

Genes assigned to this bin (4):
XIP1-1, LOC100794978, XIP1-2, glyma.11g097700
